Root elongation

Organism: Lathyrus sativus
Source: Plant Reactome R-LST-9675508

Inferred computationally, by protein orthology, from the curated rice pathway; names of forms and residue numbers follow that pathway's proteins.

Parent pathway: Root structure development

Steps (the source gives no order):

Step 1. Expression of ARF1
Outputs: Homologues of ARF1
Compartment: nucleoplasm
Where:
  Homologues of ARF1 = any of gene-LATHSAT_LOCUS27286, gene-LATHSAT_LOCUS14318, gene-LATHSAT_LOCUS10597

Step 2. Expression of MKK4
Outputs: gene-LATHSAT_LOCUS26877
Compartment: nucleoplasm

Step 3. Expression of MKK5
Outputs: gene-LATHSAT_LOCUS26877
Compartment: mitochondrial matrix

Step 4. Expression of MPK3
Outputs: gene-LATHSAT_LOCUS28349
Compartment: nucleoplasm

Step 5. Expression of MPK6
Outputs: gene-LATHSAT_LOCUS29684
Compartment: nucleoplasm
Activators (+): IAA
Where:
  IAA = indole-3-acetic acid

Participating genes (6): gene-LATHSAT_LOCUS10597, gene-LATHSAT_LOCUS14318, gene-LATHSAT_LOCUS26877, gene-LATHSAT_LOCUS27286, gene-LATHSAT_LOCUS28349, gene-LATHSAT_LOCUS29684